Cobalamin transport and metabolism - Haliangium ochraceum
KEGG pathway hoh04980
Organism: Haliangium ochraceum (Prokaryotes > Bacteria > Myxococcota > Haliangium)
The steps and any description are KEGG's general ones. This genome's genes are matched to them by orthology.
Class: Organismal Systems > Digestive system

[Interactions and regulation (reference wiring, genes placed by orthology)]
- Hoch_0507 [MMAB] activates Cob(II)alamin by binding.
- Cobamide coenzyme binds Hoch_3772 [MMAA].

[Genes]
- Hoch_0507: ATP/cobalamin adenosyltransferase [K00798; EC 2.5.1.17]
- Hoch_3772: LAO/AO transport system ATPase [K07588; EC 3.6.5.-]
- Hoch_5287: methionine synthase [K00548; EC 2.1.1.13]
